glycerol-3-phosphate shuttle

Organism: Ananas comosus
Source: PineappleCyc enzyme list, placed on PMN pathways by enzyme name (computationally predicted pathway/genome database)

Identifier: PWY-6118
Synonyms: G3P shuttle; glycerol-3-P shuttle
Pathway class: Other
Linked pathways: glycerone phosphate -> glycolysis I (from glucose 6-phosphate)
Evidence in the reference record: computational, experimental
References: PMID 2719977

Summary (from the reference record of this pathway):
The rates of oxidation and reduction of NAD and NADH must be balanced for the continuation of both catabolism and anabolism. NADH, produced in the cytosol during glycolysis, need to be oxidized to NAD+. The net NADH oxidation process in the cell occurs primarily via mitochondrial respiration. However, NADH cannot traverse the inner mitochondrial membrane [PMID 16661409]. Therefore, cytosolic reducing equivalents must be transferred to the mitochondria through metabolite shuttles that operate between the two compartments. One such shuttle is the glycerol-3-phosphate shuttle (G3P shuttle). This shuttle involves the combined actions of a cytoplasmic glycerol-3-phosphate dehydrogenase (NAD+) (EC 1.1.1.8) and a FAD-dependent mitochondrial glycerol-3-phosphate dehydrogenase (EC 1.1.5.3). The cytosolic enzyme consumes NADH during the conversion of dihydroxyacetone phosphate to sn-glycerol-3-phosphate, which can pass through the permeable mitochondrial outer membrane. sn-glycerol-3-phosphate is then reoxidized to dihydroxyacetone phosphate at the outer surface of the inner mitochondrial membrane by the mitochondrial FAD-dependent enzyme, which donates the electrons to the mitochondrial quinone pool. The dihydroxyacetone phosphate is subsequently channeled back to the cytosol. The shuttle operates in yeast, animals and plants [PMID 16415206].

Reaction steps:
1. glycerone phosphate + NADH + H+ => sn-glycerol 3-phosphate + NAD+ (EC 1.1.1.8; 1.1.1.8-RXN)
   enzyme: glycerol 3-phosphate dehydrogenase, encoded by Aco007248, Aco000575, Aco026568, Aco006319, Aco013517
   enzyme: Glycerol-3-phosphate dehydrogenase, encoded by Aco010396, Aco019972
   follows step 2
2. an electron-transfer quinone + sn-glycerol 3-phosphate [in] => an electron-transfer quinol + glycerone phosphate [in] (EC 1.1.5.3; RXN-15745; location: inner membrane (sensu Gram-negative Bacteria))
   no enzyme is linked to this step in the database

Genes (7): Aco007248, Aco010396, Aco000575, Aco026568, Aco019972, Aco006319, Aco013517
